Organism: Cenchrus purpureus
Source: MapMan bin assignment (PLAZA 5.0)

Genes assigned to this bin (6):
GWHGAORA010127, GWHGAORA029159, GWHGAORA029172, GWHGAORA010108, GWHGAORA057292, GWHGAORA046719

MapMan bin: Cell cycle organisation > DNA replication > telomere replication > telomere integrity maintenance complex > component TEN1
Identifier: 13.2.5.2.2
Parent bin: Cell cycle organisation > DNA replication > telomere replication > telomere integrity maintenance complex
